CMP-3-deoxy-D-manno-octulosonate biosynthesis in Candidatus Mcinerneyibacterium aminivorans

Class: Nucleotide-sugar biosynthesis. Proteins placed by automatic annotation (unreviewed entries).

Sub-pathway: CMP-3-deoxy-D-manno-octulosonate from 3-deoxy-D-manno-octulosonate and CTP
Step 1 of 1: 3-deoxy-manno-octulosonate cytidylyltransferase (EC 2.7.7.38). Genes: kdsB (FXF47_06585, A0A5D0MK94)
  3-deoxy-alpha-D-manno-oct-2-ulosonate + CTP = CMP-3-deoxy-beta-D-manno-octulosonate + diphosphate [RHEA:23448]
